A KEGG organism pathway
Organism: Harpegnathos saltator (Jerdon's jumping ant) (Eukaryotes > Animals > Insects > Hymenoptera)
The steps and any description are KEGG's general ones. This genome's genes are matched to them by orthology.

[Interactions and regulation (reference wiring, genes placed by orthology)]
  raptor binds Tor.
  Tor binds Lst8.
  The complex of raptor + Tor + Lst8 inhibits the complex of Atg1 + Atg13 + Atg101 by phosphorylation.
  The complex of raptor + Tor + Lst8 activates Tap42.
  Tap42 activates mts.
  mts inhibits the complex of Atg1 + Atg13 + Atg101 by dephosphorylation.
  Atg1 activates Atg13.
  Atg13 binds Atg101.
  Pi3K59F activates 1-Phosphatidyl-D-myo-inositol by phosphorylation.
  Atg16 binds Atg5.
  The complex of Atg16 + Atg5 indirectly activates Atg8a.
  The complex of Atg16 + Atg5 activates Atg3.
  Atg3 activates Atg8a.
  Atg4b/Atg4a activates Atg8a.
  Atg4b/Atg4a inhibits the complex of Atg8a + Phosphatidylethanolamine.
  Atg7 activates Atg8a.

[Genes]
  raptor (105188175): regulatory-associated protein of mTOR isoform X2 [K07204]
  Tor (105190144): serine/threonine-protein kinase mTOR [K07203; EC 2.7.11.1]
  Lst8 (105186157): target of rapamycin complex subunit lst8 [K08266]
  Atg1 (105191916): serine/threonine-protein kinase ULK2 [K08269; EC 2.7.11.1]
  Atg13 (105185240): autophagy-related protein 13 homolog isoform X1 [K08331]
  Atg101 (105188932): autophagy-related protein 101 [K19730]
  Tap42 (105188091): immunoglobulin-binding protein 1b [K17606]
  mts (105189916): serine/threonine-protein phosphatase 2A catalytic subunit alpha isoform [K04382; EC 3.1.3.16]
  Atg9 (105188972): autophagy-related protein 9A isoform X1 [K17907]
  Atg2 (105181370): autophagy-related protein 2 homolog A [K17906]
  Atg18a (105180599): WD repeat domain phosphoinositide-interacting protein 2 isoform X6 [K17908]
  Atg6 (105182938): beclin-1-like protein isoform X1 [K08334]
  Pi3K59F (105184260): phosphatidylinositol 3-kinase catalytic subunit type 3 isoform X1 [K00914; EC 2.7.1.137]
  Vps15 (105180889): phosphoinositide 3-kinase regulatory subunit 4 isoform X1 [K08333; EC 2.7.11.1]
  Atg5 (105186841): autophagy protein 5 [K08339]
  Atg16 (105188408): autophagy-related protein 16-1 isoform X1 [K17890]
  Atg7 (105189090): ubiquitin-like modifier-activating enzyme atg7 isoform X1 [K08337]
  Atg10 (105188842): ubiquitin-like-conjugating enzyme ATG10 isoform X2 [K17888]
  Atg3 (105189430): ubiquitin-like-conjugating enzyme ATG3 [K08343]
  Atg8a (105189537): gamma-aminobutyric acid receptor-associated protein [K08341]
  Atg4b (105183563): cysteine protease ATG4D isoform X1 [K08342; EC 3.4.22.-]
  Atg4a (105186266): cysteine protease ATG4A isoform X1 [K08342; EC 3.4.22.-]

The pathway described above: Autophagy - other - Harpegnathos saltator (Jerdon's jumping ant)
KEGG pathway hst04136
Class: Cellular Processes > Transport and catabolism
